Pathway: Thiamine metabolism - Weissella confusa
KEGG pathway wcf00730
Organism: Weissella confusa (Prokaryotes > Bacteria > Bacilli > Weissella)
Derived from the reference map by orthology, which does not show that the pathway is active here.
Class: Metabolism > Metabolism of cofactors and vitamins

Thiamine salvage pathway, HMP/HET => TMP (module M00899, complete in this genome)
(1) 5-(2-Hydroxyethyl)-4-methylthiazole => 4-Methyl-5-(2-phosphooxyethyl)thiazole. ATP + 5-(2-Hydroxyethyl)-4-methylthiazole <=> ADP + 4-Methyl-5-(2-phosphooxyethyl)thiazole (R04448, EC 2.7.1.50). Catalysed by hydroxyethylthiazole kinase: C6P13_04510.
(2) New starting compound: 4-Amino-5-hydroxymethyl-2-methylpyrimidine => 4-Amino-2-methyl-5-(phosphooxymethyl)pyrimidine. ATP + 4-Amino-5-hydroxymethyl-2-methylpyrimidine <=> ADP + 4-Amino-2-methyl-5-(phosphooxymethyl)pyrimidine (R03471, EC 2.7.1.49). Catalysed by hydroxymethylpyrimidine/phosphomethylpyrimidine kinase: thiD (C6P13_04515).
(3) 4-Amino-2-methyl-5-(phosphooxymethyl)pyrimidine => 4-Amino-5-hydroxymethyl-2-methylpyrimidine diphosphate. ATP + 4-Amino-2-methyl-5-(phosphooxymethyl)pyrimidine <=> ADP + 4-Amino-5-hydroxymethyl-2-methylpyrimidine diphosphate (R04509, EC 2.7.4.7). Catalysed by hydroxymethylpyrimidine/phosphomethylpyrimidine kinase: thiD.
(4) 4-Amino-5-hydroxymethyl-2-methylpyrimidine diphosphate + 4-Methyl-5-(2-phosphooxyethyl)thiazole => Thiamin monophosphate. 4-Amino-5-hydroxymethyl-2-methylpyrimidine diphosphate + 4-Methyl-5-(2-phosphooxyethyl)thiazole <=> Diphosphate + Thiamin monophosphate (R03223, EC 2.5.1.3). Catalysed by thiamine-phosphate pyrophosphorylase: thiE (C6P13_04520), C6P13_08845.

Further reactions
* 4-Amino-5-hydroxymethyl-2-methylpyrimidine diphosphate + 2-(2-Carboxy-4-methylthiazol-5-yl)ethyl phosphate => Thiamin monophosphate. 4-Amino-5-hydroxymethyl-2-methylpyrimidine diphosphate + 2-(2-Carboxy-4-methylthiazol-5-yl)ethyl phosphate <=> Thiamin monophosphate + Diphosphate + CO2 (R10712, EC 2.5.1.3). Catalysed by thiamine-phosphate pyrophosphorylase: thiE, C6P13_08845.
* Thiamin monophosphate => Thiamine. Thiamin monophosphate + H2O <=> Thiamine + Orthophosphate (R02135, EC 3.1.3.100). Catalysed by ribosome biogenesis GTPase / thiamine phosphate phosphatase: rsgA (C6P13_03435).
* Thiamine => Thiamin diphosphate. ATP + Thiamine <=> AMP + Thiamin diphosphate (R00619, EC 2.7.6.2). Catalysed by thiamine pyrophosphokinase: C6P13_03445.
* Thiamin diphosphate => Thiamin monophosphate. Thiamin diphosphate + H2O <=> Thiamin monophosphate + Orthophosphate (R00615, EC 3.6.1.-). Catalysed by ribosome biogenesis GTPase / thiamine phosphate phosphatase: rsgA.
* Thiamin diphosphate => Thiamin triphosphate. Thiamin diphosphate + ADP <=> Thiamin triphosphate + AMP (R11319, EC 2.7.4.3). Catalysed by adenylate kinase: C6P13_01575.
* Thiamine => 4-Amino-5-hydroxymethyl-2-methylpyrimidine + 5-(2-Hydroxyethyl)-4-methylthiazole. Thiamine + H2O <=> 4-Amino-5-hydroxymethyl-2-methylpyrimidine + 5-(2-Hydroxyethyl)-4-methylthiazole + H+ (R02133, EC 3.5.99.2). Catalysed by thiaminase (transcriptional activator TenA): C6P13_04525.
* 4-Amino-5-aminomethyl-2-methylpyrimidine => 4-Amino-5-hydroxymethyl-2-methylpyrimidine. 4-Amino-5-aminomethyl-2-methylpyrimidine + H2O <=> 4-Amino-5-hydroxymethyl-2-methylpyrimidine + Ammonia (R09993, EC 3.5.99.2). Catalysed by thiaminase (transcriptional activator TenA): C6P13_04525.

Modules complete in this genome
* Thiamine salvage pathway, HMP/HET => TMP (M00899)
